Organism: Sporisorium reilianum SRZ2. Proteins placed by automatic annotation (unreviewed entries).

Member: 2-methoxy-6-polyprenyl-1,4-benzoquinol methylase (EC 2.1.1.201). Genes: COQ5 (sr12386, E6ZTD3)
  a 2-methoxy-6-(all-trans-polyprenyl)benzene-1,4-diol + S-adenosyl-L-methionine = a 5-methoxy-2-methyl-3-(all-trans-polyprenyl)benzene-1,4-diol + S-adenosyl-L-homocysteine + H(+) [RHEA:28286]
Member: 3-demethylubiquinol 3-O-methyltransferase (EC 2.1.1.64); polyprenyldihydroxybenzoate methyltransferase (EC 2.1.1.114). Genes: COQ3 (sr14113, E7A1T4)
  a 3-demethylubiquinol + S-adenosyl-L-methionine = a ubiquinol + S-adenosyl-L-homocysteine + H(+) [RHEA:44380]
  a 3-demethylubiquinone + S-adenosyl-L-methionine = a ubiquinone + S-adenosyl-L-homocysteine [RHEA:81215]
  a 3,4-dihydroxy-5-(all-trans-polyprenyl)benzoate + S-adenosyl-L-methionine = a 4-hydroxy-3-methoxy-5-(all-trans-polyprenyl)benzoate + S-adenosyl-L-homocysteine + H(+) [RHEA:44452]
Member: 4-hydroxybenzoate polyprenyltransferase (EC 2.5.1.39). Genes: sr12513 (E6ZWQ0)
  an all-trans-polyprenyl diphosphate + 4-hydroxybenzoate = a 4-hydroxy-3-(all-trans-polyprenyl)benzoate + diphosphate [RHEA:44504]
Member: 3-demethoxyubiquinol 3-hydroxylase (EC 1.14.99.60). Genes: COQ7 (sr16534, E6ZUP8)
  a 5-methoxy-2-methyl-3-(all-trans-polyprenyl)benzene-1,4-diol + AH2 + O2 = a 3-demethylubiquinol + A + H2O [RHEA:50908]
Member: 4-hydroxy-3-methoxy-5-polyprenylbenzoate decarboxylase (EC 4.1.1.130). Genes: COQ4 (sr15378, E6ZNW0)
  a 4-hydroxy-3-methoxy-5-(all-trans-polyprenyl)benzoate + H(+) = a 2-methoxy-6-(all-trans-polyprenyl)phenol + CO2 [RHEA:81179]

Pathway: ubiquinone biosynthesis (cofactor biosynthesis) in Sporisorium reilianum SRZ2.
